Methionine biosynthesis in Rhodovulum sulfidophilum DSM 1374

Genome GCF_001633165.1 (Alphaproteobacteria); 8 of 10 orthologous groups present.

- ThrA, Homoserine dehydrogenase (COG0460; EC 1.1.1.3): A6W98_RS17240 (WP_042463679.1, 428 aa)
- MetA, Homoserine O-succinyltransferase (COG1897; EC 2.3.1.46): A6W98_RS12540 (WP_042461949.1, 308 aa)
- MetC, Cystathionine gamma-synthase (COG0626; EC 2.5.1.48): A6W98_RS17340 (WP_042463729.1, 389 aa)
- MET17, O-acetylhomoserine sulfhydrylase (COG2873; EC 2.5.1.49): A6W98_RS06085 (WP_042459160.1, 428 aa)
- MetE, Methionine synthase II (cobalamin-independent) (COG0620; EC 2.1.1.14): A6W98_RS19565 (WP_042465691.1, 377 aa)
- MetH1, Methionine synthase I (cobalamin-dependent), methyltransferase domain (COG0646; EC 2.1.1.13): A6W98_RS03925 (WP_042458154.1, 348 aa), A6W98_RS10445 (WP_042461179.1, 337 aa), A6W98_RS12280 (WP_042461855.1, 1253 aa)
- MetH2, Methionine synthase I, cobalamin-binding domain (COG1410; EC 2.1.1.13): A6W98_RS10560 (WP_042461232.1, 316 aa), A6W98_RS12280 (WP_042461855.1, 1253 aa)
- MetK, S-adenosylmethionine synthetase (COG0192; EC 2.5.1.6): A6W98_RS06790 (WP_042459510.1, 381 aa), A6W98_RS16920 (WP_042463529.1, 388 aa)
Not found in this genome: MET2 (COG2021), MetK2 (COG1812)
